Pentose and glucuronate interconversions in Senegalia massiliensis
Subsystem of 1720316.4 (emmamglass/ProbioticsAndWomensHealth), a genome-scale metabolic model of Senegalia massiliensis. It holds 4 reactions and 5 genes.
The model file names no subsystems; reactions are grouped by the subsystem or pathway that their identifiers have in BiGG, VMH, KEGG or MetaCyc, so a group may be only a fragment of its pathway.
Identifiers like cazo:G3A45_08030 are KEGG genes, often of other species, which seem to stand in for this genome's matching genes.

1. 2,5-dioxopentanoate:NADP+ 5-oxidoreductase, EC 1.2.1.26, 1.2.1.3
   2,5-Dioxopentanoate + H2O + NADP <-> NADPH + 2-Oxoglutarate + 2 H+  (cytosol)
   Genes: cazo:G3A45_08030 or dho:Dia5BBH33_02840

2. D-Altronate:NAD+ 3-oxidoreductase, EC 1.1.1.58
   D-Altronate + NAD <-> D-Tagaturonate + NADH + H+  (cytosol)
   Genes: sbu:SpiBuddy_3010

3. D-xylose:NADP+ 1-oxidoreductase, EC 1.1.1.179
   beta-D-Xylose + NADP <-> D-Xylonolactone + NADPH + H+  (cytosol)
   Genes: ppy:PPE_00921

4. Ribulose Phosphate 3 Epimerase, EC 5.-.-.-, 5.1.3.1, 5.1.3.22
   L-ribulose-5-phosphate <-> L-Xylulose 5-phosphate  (cytosol)
   Genes: rrs:RoseRS_1229

Genes: cazo:G3A45_08030, dho:Dia5BBH33_02840, sbu:SpiBuddy_3010, ppy:PPE_00921, rrs:RoseRS_1229